nonaprenyl diphosphate biosynthesis I

Organism: Hordeum vulgare subsp. vulgare
Source: BarleyCyc enzyme list, placed on PMN pathways by enzyme name (computationally predicted pathway/genome database)

Reactions in order:
1. geranyl diphosphate + 7 3-methylbut-3-en-1-yl diphosphate => all-trans-nonaprenyl diphosphate + 7 diphosphate (EC 2.5.1.84; TRANS-OCTAPRENYLTRANSTRANSFERASE-RXN)
   enzyme: solanesyl diphosphate synthase, encoded by HORVU.MOREX.r3.7HG0735250, HORVU.MOREX.r3.1HG0092200

Genes (2): HORVU.MOREX.r3.7HG0735250, HORVU.MOREX.r3.1HG0092200

Identifier: PWY-5805
Synonyms: solanesyl diphosphate biosynthesis; solanesyl pyrophosphate biosynthesis
Pathway class: All-trans Polyprenyl Diphosphate Biosynthesis
Part of: superpathway of plastoquinol biosynthesis
Linked pathways: all-trans-nonaprenyl diphosphate -> demethylmenaquinol-9 biosynthesis; all-trans-nonaprenyl diphosphate -> demethylmenaquinol-9 biosynthesis
Evidence in the reference record: experimental

Summary (from the reference record of this pathway):
Summary from MetaCyc: Isoprenoids are among the most diverse and widely distributed natural compounds. They include both essential products (sterols, quinones, prenylated proteins, chlorophylls) and secondary metabolites (plant terpenoids and hormones) [PMID 15024605]. In this pathway geranyl diphosphate and multiple units of isopentenyl diphosphate (IPP) undergo a series of polymerizations to form a polyisoprenoid chain of nine units, known as all-trans-nonaprenyl diphosphate or solanesyl diphosphate. The sequential addition of isoprenyl units to geranyl diphosphate is performed by polyprenyl diphosphate synthase enzymes such as the Rhodobacter capsulatus enzyme solanesyl diphosphate synthase. Isoprenoid units are added to a maximal length that is determined by the specific enzyme. Most organisms generate polyprenyl chains of predominantly one length. Once completed, the polyprenyl chain is incorporated into other molecules, such as quinones. On the other hand, the enzyme that attaches the polyprenyl chain to the quinone precursor molecule does not have a preference towards a particular length. Thus, the length of the polyprenyl chain in the mature quinone molecule is determined by the predominant polyprenyl diphosphate synthase enzyme of the organism. Quinones with nine isoprenyl units in the side chains are very common. They are the predominant form of plastoquinones, found in green plants and cyanobacteria, and are the major quinones in some large Gram-negative and Gram-positive genera, including the Pseudomonads and the Streptococci. For a review detailing the distribution of polyprenyl chain length in different bacteria, see [PMID 7022156]. Nine-isoprenyl quinones are also found in many animals, including the rat.
